A KEGG organism pathway
Organism: Pelodictyon luteolum (Prokaryotes > Bacteria > Chlorobiota > Pelodictyon)
Genes are placed on KEGG's reference pathway by orthology. The organism may not use every step.

[Genes]
* Plut_1972: enolase [K01689; EC 4.2.1.11]
* Plut_1635: Polyribonucleotide nucleotidyltransferase [K00962; EC 2.7.7.8]
* Plut_0987: DEAD/DEAH box helicase-like protein [K11927; EC 5.6.2.7]
* Plut_0521: RNAse R [K12573; EC 3.1.13.1]
* Plut_0587: ATP-dependent RNA helicase CsdA [K05592; EC 5.6.2.7]
* Plut_1667: ATP-dependent DNA helicase RecQ [K03654; EC 5.6.2.4]
* Plut_1756: transcription termination factor Rho [K03628]
* Plut_0714: metal dependent phosphohydrolase [K18682; EC 3.1.-.-]
* Plut_1600: 6-phosphofructokinase [K00850; EC 2.7.1.11]
* Plut_2022: 6-phosphofructokinase [K00850; EC 2.7.1.11]
* Plut_0621: Heat shock protein Hsp70 [K04043]
* Plut_0542: Chaperonin Cpn60/TCP-1 [K04077; EC 5.6.1.7]
* Plut_1016: Polyphosphate kinase [K00937; EC 2.7.4.1]
* Plut_1151: polyA polymerase family protein [K00974; EC 2.7.7.72, 3.1.3.-, 3.1.4.-]

Name of this pathway: RNA degradation - Pelodictyon luteolum
KEGG pathway plt03018
Class: Genetic Information Processing > Folding, sorting and degradation
